Organism: Billgrantia montanilacus. Proteins placed by automatic annotation (unreviewed entries).

Sub-pathway: 2-amino-4-hydroxy-6-hydroxymethyl-7,8-dihydropteridine diphosphate from 7,8-dihydroneopterin triphosphate
Step 3 of 4: dihydroneopterin aldolase (EC 4.1.2.25); 7,8-dihydroneopterin epimerase (EC 5.1.99.8). Genes: folB (DU505_16645, A0A368TSI1)
  7,8-dihydroneopterin = 6-hydroxymethyl-7,8-dihydropterin + glycolaldehyde [RHEA:10540]
  7,8-dihydroneopterin = 7,8-dihydromonapterin [RHEA:45328]

Sub-pathway: 7,8-dihydrofolate from 2-amino-4-hydroxy-6-hydroxymethyl-7,8-dihydropteridine diphosphate and 4-aminobenzoate
Step 2 of 2: tetrahydrofolate synthase (EC 6.3.2.17); dihydrofolate synthase (EC 6.3.2.12). Genes: DU505_03535 (A0A368U1Q0)
  (6S)-5,6,7,8-tetrahydrofolyl-(gamma-L-Glu)(n) + L-glutamate + ATP = (6S)-5,6,7,8-tetrahydrofolyl-(gamma-L-Glu)(n+1) + ADP + phosphate + H(+) [RHEA:10580]
  7,8-dihydropteroate + L-glutamate + ATP = 7,8-dihydrofolate + ADP + phosphate + H(+) [RHEA:23584]
  10-formyltetrahydrofolyl-(gamma-L-Glu)(n) + L-glutamate + ATP = 10-formyltetrahydrofolyl-(gamma-L-Glu)(n+1) + ADP + phosphate + H(+) [RHEA:51904]
  (6R)-5,10-methylenetetrahydrofolyl-(gamma-L-Glu)(n) + L-glutamate + ATP = (6R)-5,10-methylenetetrahydrofolyl-(gamma-L-Glu)(n+1) + ADP + phosphate + H(+) [RHEA:51912]

Sub-pathway: 5,6,7,8-tetrahydrofolate from 7,8-dihydrofolate
Step 1 of 1: dihydrofolate reductase (EC 1.5.1.3). Genes: DU505_01845 (A0A368U9U0)
  (6S)-5,6,7,8-tetrahydrofolate + NADP(+) = 7,8-dihydrofolate + NADPH + H(+) [RHEA:15009]

Not placed at a step:
Other members. Genes: folK (DU505_16640, A0A368TSN6), folK (DU505_05450, A0A368U0P3)

Pathway: tetrahydrofolate biosynthesis (cofactor biosynthesis) in Billgrantia montanilacus.
